RNA processing > organelle machinery > RNA modification > C-to-U RNA editing > PPR-type RNA editing factor activities > RNA editing factor (COD1)
Oryza alta, MapMan bin assignment (PLAZA 5.0)

Identifier: 16.11.3.3.4.63
Parent bin: RNA processing > organelle machinery > RNA modification > C-to-U RNA editing > PPR-type RNA editing factor activities

Genes assigned to this bin (1):
- GWHGAZTO063716
